A KEGG organism pathway
Organism: Tsuneonella flava (Prokaryotes > Bacteria > Alphaproteobacteria > Tsuneonella)
Projected from a reference pathway through KEGG orthologs, so not all of it need apply to this organism.

## Reaction sequence 1
1) UDP-glucose => UDP-glucuronate. UDP-glucose + H2O + 2 NAD+ <=> UDP-glucuronate + 2 NADH + 2 H+ (R00286, EC 1.1.1.22). Catalysed by UDPglucose 6-dehydrogenase: IDJ81_02415.
2) UDP-glucuronate <=> UDP-D-galacturonate (R01385, EC 5.1.3.6). Catalysed by UDP-glucuronate 4-epimerase: IDJ81_02485.

## Further reactions
- L-Galactose => L-Galactono-1,4-lactone. L-Galactose + NAD+ <=> L-Galactono-1,4-lactone + NADH + H+ (R07675, EC 1.1.1.122). Catalysed by D-threo-aldose 1-dehydrogenase: IDJ81_03485.
- 2,5-Dioxopentanoate <=> 2-Oxoglutarate. 2,5-Dioxopentanoate + NADP+ + H2O <=> 2-Oxoglutarate + NADPH + H+ (R00264, EC 1.2.1.26). Catalysed by 2,5-dioxopentanoate dehydrogenase: IDJ81_03320.

This pathway is Ascorbate and aldarate metabolism - Tsuneonella flava.
KEGG pathway tfv00053
Class: Metabolism > Carbohydrate metabolism

## Modules complete in this genome
- UDP-GlcA/GalA biosynthesis, UDP-Glc => UDP-GlcA => UDP-GalA (M00999)
